AMP biosynthesis via de novo pathway in Heliocybe sulcata

Class: Purine metabolism. Proteins placed by automatic annotation (unreviewed entries).

Sub-pathway: AMP from IMP
Step 1 of 2: adenylosuccinate synthase (EC 6.3.4.4). Genes: OE88DRAFT_1714911 (A0A5C3MN07)
  IMP + L-aspartate + GTP = N(6)-(1,2-dicarboxyethyl)-AMP + GDP + phosphate + 2 H(+) [RHEA:15753]
Step 2 of 2: adenylosuccinate lyase (EC 4.3.2.2). Genes: OE88DRAFT_1637156 (A0A5C3N032)
  (2S)-2-[5-amino-1-(5-phospho-beta-D-ribosyl)imidazole-4-carboxamido]succinate = 5-amino-1-(5-phospho-beta-D-ribosyl)imidazole-4-carboxamide + fumarate [RHEA:23920]
  N(6)-(1,2-dicarboxyethyl)-AMP = fumarate + AMP [RHEA:16853]
